Organism: Nonomuraea jiangxiensis. Proteins placed by automatic annotation (unreviewed entries).

Member: glycerol-3-phosphate dehydrogenase [NAD(P)(+)] (EC 1.1.1.94); glycerol-3-phosphate dehydrogenase (NAD(+)) (EC 1.1.1.8). Genes: gpsA (SAMN05421869_11494, A0A1G8ZIW9)
  sn-glycerol 3-phosphate + NAD(+) = dihydroxyacetone phosphate + NADH + H(+) [RHEA:11092]
  sn-glycerol 3-phosphate + NADP(+) = dihydroxyacetone phosphate + NADPH + H(+) [RHEA:11096]

Pathway: glycerophospholipid metabolism (membrane lipid metabolism) in Nonomuraea jiangxiensis.
